Pathway: Biosynthesis of various plant secondary metabolites - Salinarchaeum sp. Harcht-Bsk1
KEGG pathway sali00999
Organism: Salinarchaeum sp. Harcht-Bsk1 (Prokaryotes > Archaea > Methanobacteriota > Salinarchaeum)
Derived from the reference map by orthology, which does not show that the pathway is active here.
Class: Metabolism > Biosynthesis of other secondary metabolites

Reactions:
* L-Methionine => S-Adenosyl-L-methionine. Orthophosphate + Diphosphate + S-Adenosyl-L-methionine <=> ATP + L-Methionine + H2O (R00177, EC 2.5.1.6). Catalysed by S-adenosylmethionine synthetase: L593_11555.
* cis-beta-D-Glucosyl-2-hydroxycinnamate => cis-2-Hydroxycinnamate. cis-beta-D-Glucosyl-2-hydroxycinnamate + H2O <=> cis-2-Hydroxycinnamate + D-Glucose (R04998, EC 3.2.1.21). Catalysed by beta-glucosidase: L593_01725, L593_07345, L593_08905.
* 3-Dehydroshikimate => 3,5-Dehydroshikimate. 3-Dehydroshikimate + NADP+ <=> 3,5-Dehydroshikimate + NADPH + H+ (R12885, EC 1.1.1.25). Catalysed by shikimate dehydrogenase: aroE (L593_13110).
